# Protein homeostasis > ubiquitin-proteasome system > ubiquitin-fold protein deconjugation > RUB deconjugation

Organism: Zea mays
Source: MapMan bin assignment (PLAZA 5.0)

Protein homeostasis > ubiquitin-proteasome system > ubiquitin-fold protein deconjugation > RUB deconjugation > COP9 signalosome complex (14):
- LOC100191376 (COP9 signalosome complex subunit 7)
- LOC100192688 (COP9 signalosome complex subunit 4)
- LOC100273709 (COP9 signalosome complex subunit 8)
- LOC100280950 (uncharacterized LOC100280950)
- LOC100283125 (uncharacterized LOC100283125)
- LOC100283126 (uncharacterized LOC100283126)
- LOC100283276 (COP9 signalosome complex subunit 5b)
- LOC100283343 (uncharacterized LOC100283343)
- LOC100283498 (COP9 signalosome complex subunit 2)
- LOC100284689 (COP9 signalosome complex subunit 6a)
- LOC100284717 (COP9 signalosome complex subunit 7)
- LOC103630847 (COP9 signalosome complex subunit 3)
- LOC103634653 (COP9 signalosome complex subunit 2)
- Zm00001eb090100

Protein homeostasis > ubiquitin-proteasome system > ubiquitin-fold protein deconjugation > RUB deconjugation > deneddylase activities (8):
- LOC100191221 (uncharacterized LOC100191221)
- LOC100191319 (uncharacterized LOC100191319)
- LOC100272329 (Ubiquitin carboxyl-terminal hydrolase 3)
- LOC100282795 (ubiquitin carboxyl-terminal hydrolase isozyme L3)
- LOC100381623 (uncharacterized LOC100381623)
- LOC100382000 (uncharacterized LOC100382000)
- LOC103641153 (NEDD8-specific protease 1)
- LOC103653253 (ubiquitin carboxyl-terminal hydrolase 2)

Identifier: 19.2.3.3
Parent bin: Protein homeostasis > ubiquitin-proteasome system > ubiquitin-fold protein deconjugation
Child terms with annotated genes: Protein homeostasis > ubiquitin-proteasome system > ubiquitin-fold protein deconjugation > RUB deconjugation > COP9 signalosome complex (14); Protein homeostasis > ubiquitin-proteasome system > ubiquitin-fold protein deconjugation > RUB deconjugation > deneddylase activities (8)
